AMP biosynthesis via salvage pathway in Clostridium taeniosporum

Class: Purine metabolism. Proteins placed by automatic annotation (unreviewed entries).

Sub-pathway: AMP from ADP
Step 1 of 1: adenylate kinase (EC 2.7.4.3). Genes: adk (BGI42_01180, A0A1D7XGE6)
  AMP + ATP = 2 ADP [RHEA:12973]

Sub-pathway: AMP from adenine
Step 1 of 1: adenine phosphoribosyltransferase (EC 2.4.2.7). Genes: apt (BGI42_04765, A0A1D7XIB8)
  AMP + diphosphate = 5-phospho-alpha-D-ribose 1-diphosphate + adenine [RHEA:16609]
